Membrane Lipid Metabolism in Desulfovibrio cuneatus DSM 11391
Subsystem of EMBL GEMs Desulfovibrio cuneatus DSM 11391, a genome-scale metabolic model of Desulfovibrio cuneatus DSM 11391. It holds 29 reactions and 10 genes.
The model file names no subsystems; reactions are grouped by the subsystem or pathway that their identifiers have in BiGG, VMH, KEGG or MetaCyc, so a group may be only a fragment of its pathway.

1. Acyl-CoA dehydrogenase (butanoyl-CoA), EC 1.3.99.3
   Butanoyl-CoA + FAD ⇌ Crotonoyl-CoA + FADH2  (cytosol)

2. 3-hydroxyacyl-CoA dehydratase (3-hydroxybutanoyl-CoA), EC 4.2.1.55
   (S)-3-Hydroxybutanoyl-CoA ⇌ Crotonoyl-CoA + H2O  (cytosol)

3. Acyl-CoA dehydrogenase (tetradecanoyl-CoA), EC 1.3.99.3
   FAD + Tetradecanoyl-CoA (n-C14:0CoA) ⇌ FADH2 + Trans-Tetradec-2-enoyl-CoA  (cytosol)

4. 3-cis-2-trans-enoyl-CoA isomerase, EC 5.3.3.8
   Tetradecenoyl-CoA (n-C14:1CoA) ⇌ Trans-Tetradec-2-enoyl-CoA  (cytosol)
   Genes: WP_051257818.1

5. 3-cis-2-trans-enoyl-CoA isomerase, EC 5.3.3.8
   Hexadecenoyl-CoA (n-C16:1CoA) ⇌ Trans-Hexadec-2-enoyl-CoA  (cytosol)
   Genes: WP_051257818.1

6. 3-hydroxyacyl-CoA dehydratase (3-hydroxyhexadecanoyl-CoA), EC 4.2.1.74
   (S)-3-Hydroxyhexadecanoyl-CoA ⇌ H2O + Trans-Hexadec-2-enoyl-CoA  (cytosol)

7. 3-cis-2-trans-enoyl-CoA isomerase, EC 5.3.3.8
   Octadecenoyl-CoA (n-C18:1CoA) ⇌ Trans-Octadec-2-enoyl-CoA  (cytosol)
   Genes: WP_051257818.1

8. 3-hydroxyacyl-CoA dehydratase (3-hydroxyoctadecanoyl-CoA), EC 4.2.1.134
   (S)-3-Hydroxyoctadecanoyl-CoA ⇌ H2O + Trans-Octadec-2-enoyl-CoA  (cytosol)
   Genes: WP_051257791.1

9. 3-hydroxyacyl-CoA dehydrogenase (acetoacetyl-CoA), EC 1.1.1.35
   (S)-3-Hydroxybutanoyl-CoA + NAD+ → Acetoacetyl-CoA + H+ + NADH  (cytosol)
   Genes: WP_051257818.1

10. Acetyl-CoA C-acetyltransferase, EC 2.3.1.9
   2 Acetyl-CoA ⇌ Acetoacetyl-CoA + CoA  (cytosol)

11. 3-hydroxyacyl-CoA dehydrogenase (3-oxohexadecanoyl-CoA), EC 1.1.1.35
   (S)-3-Hydroxyhexadecanoyl-CoA + NAD+ → 3-Oxohexadecanoyl-CoA + H+ + NADH  (cytosol)
   Genes: WP_051257818.1

12. Acetyl-CoA C-acyltransferase (tetradecanoyl-CoA) (r), EC 2.3.1.9
   Acetyl-CoA + Tetradecanoyl-CoA (n-C14:0CoA) ⇌ 3-Oxohexadecanoyl-CoA + CoA  (cytosol)

13. 3-hydroxyacyl-CoA dehydrogenase (3-oxooctadecanoyl-CoA), EC 1.1.1.35
   (S)-3-Hydroxyoctadecanoyl-CoA + NAD+ → 3-Oxooctadecanoyl-CoA + H+ + NADH  (cytosol)
   Genes: WP_051257818.1

14. Acetyl-CoA acyltransferase (hexadecanoyl-CoA), (r)
   3-Oxooctadecanoyl-CoA + CoA ⇌ Acetyl-CoA + Palmitoyl-CoA (n-C16:0CoA)  (cytosol)

15. Acetyl-CoA carboxylase, EC 6.4.1.2
   Acetyl-CoA + ATP + Bicarbonate → ADP + H+ + Malonyl-CoA + Phosphate  (cytosol)

16. Malonyl-CoA-ACP transacylase, EC 2.3.1.86
   Acyl carrier protein + Malonyl-CoA ⇌ CoA + Malonyl-[acyl-carrier protein]  (cytosol)
   Genes: WP_034637746.1 or (WP_027187457.1 and WP_034637746.1)

17. Beta-ketoacyl-ACP synthase, EC 2.3.1.86
   Acetyl-ACP + H+ + Malonyl-[acyl-carrier protein] → Acyl carrier protein + Acetoacetyl-ACP + CO2  (cytosol)
   Genes: WP_027186752.1 or WP_027187456.1 or WP_027187459.1 or WP_027187600.1

18. Acetyl-CoA ACP transacylase, EC 2.3.1.86
   Acyl carrier protein + Acetyl-CoA ⇌ Acetyl-ACP + CoA  (cytosol)
   Genes: WP_027187456.1 or WP_027187459.1 or WP_027187600.1 or (WP_027187457.1 and WP_051257696.1)

19. Beta-ketoacyl-ACP synthase (2), EC 2.3.1.180
   Acetyl-CoA + H+ + Malonyl-[acyl-carrier protein] → Acetoacetyl-ACP + CO2 + CoA  (cytosol)
   Genes: WP_027187456.1 or WP_027187459.1 or WP_027187600.1 or WP_051257696.1

20. 3-hydroxy-myristoyl-ACP synthesis
   Dodecanoyl-ACP (n-C12:0ACP) + 2 H+ + Malonyl-[acyl-carrier protein] + NADPH → (R)-3-Hydroxytetradecanoyl-[acyl-carrier protein] + Acyl carrier protein + CO2 + NADP+  (cytosol)
   Genes: WP_027187456.1 and WP_027187931.1

21. Malonyl-ACP decarboxylase, EC 4.1.1.87
   H+ + Malonyl-[acyl-carrier protein] → Acetyl-ACP + CO2  (cytosol)
   Genes: WP_027187456.1 or WP_027187459.1 or WP_027187600.1

22. 3-hydroxyacyl-CoA dehydrogenase (3-oxohexanoyl-CoA), EC 1.1.1.35
   3-Oxohexanoyl-CoA + H+ + NADH ⇌ (S)-3-Hydroxyhexanoyl-CoA + NAD+  (cytosol)

23. 3-hydroxyacyl-CoA dehydrogenase (3-oxohexanoyl-CoA), EC 1.1.1.35
   (S)-3-Hydroxyhexanoyl-CoA + NAD+ → 3-Oxohexanoyl-CoA + H+ + NADH  (cytosol)
   Genes: WP_051257818.1

24. 3-hydroxyacyl-CoA dehydrogenase (3-oxooctanoyl-CoA), EC 1.1.1.35
   3-Oxooctanoyl-CoA + H+ + NADH ⇌ (S)-3-Hydroxyoctanoyl-CoA + NAD+  (cytosol)

25. 3-hydroxyacyl-CoA dehydrogenase (3-oxooctanoyl-CoA), EC 1.1.1.35
   (S)-3-Hydroxyoctanoyl-CoA + NAD+ → 3-Oxooctanoyl-CoA + H+ + NADH  (cytosol)
   Genes: WP_051257818.1

26. 3-hydroxyacyl-CoA dehydrogenase (3-oxododecanoyl-CoA), EC 1.1.1.35
   3-Oxododecanoyl-CoA + H+ + NADH ⇌ (S)-3-Hydroxydodecanoyl-CoA + NAD+  (cytosol)

27. 3-hydroxyacyl-CoA dehydrogenase (3-oxododecanoyl-CoA), EC 1.1.1.35
   (S)-3-Hydroxydodecanoyl-CoA + NAD+ → 3-Oxododecanoyl-CoA + H+ + NADH  (cytosol)
   Genes: WP_051257818.1

28. 3-hydroxyacyl-CoA dehydrogenase (3-oxotetradecanoyl-CoA), EC 1.1.1.35
   3-Oxotetradecanoyl-CoA + H+ + NADH ⇌ (S)-3-Hydroxytetradecanoyl-CoA + NAD+  (cytosol)

29. 3-hydroxyacyl-CoA dehydrogenase (3-oxotetradecanoyl-CoA), EC 1.1.1.35
   (S)-3-Hydroxytetradecanoyl-CoA + NAD+ → 3-Oxotetradecanoyl-CoA + H+ + NADH  (cytosol)
   Genes: WP_051257818.1